Atad2
Organism: Mus musculus (translated from human by orthology)
Identifier: G3X963

Regulation collected from pathway and interaction resources:
- Ar (Androgen receptor) induces transcription of Atad2 [ExTRI, NTNU.Curated, TRRUST, DoRothEA confidence D; PMID 22771493]
- E2f1 (Transcription factor E2F1) induces transcription of Atad2 [ENCODE-proximal, ExTRI, NTNU.Curated, PAZAR, ReMap, TRRUST, DoRothEA confidence A; PMID 22771493]
- E2f4 (Transcription factor E2F4) regulates transcription of Atad2 [ENCODE-proximal, HTRIdb, PAZAR, ReMap, DoRothEA confidence B; PMID 17531812]
- Esr1 (Estrogen receptor) regulates transcription of Atad2 [HTRIdb; PMID 18414489]